Anaplerotic Reactions in Sinorhizobium meliloti 1021
Subsystem of EMBL GEMs Sinorhizobium meliloti 1021, a genome-scale metabolic model of Sinorhizobium meliloti 1021. It holds 6 reactions and 8 genes.
The model file names no subsystems; reactions are grouped by the subsystem or pathway that their identifiers have in BiGG, VMH, KEGG or MetaCyc, so a group may be only a fragment of its pathway.

reaction | equation | compartment | EC | gene rule | PMID
Isocitrate lyase | Isocitrate → Glyoxylate + Succinate | cytosol | 4.1.3.1 | NP_384818.1 | -
Malate synthase | Acetyl-CoA + Glyoxylate + H2O → CoA + H+ + L-Malate | cytosol | 2.3.3.9 | NP_384168.1 | -
Malic enzyme (NADP) | L-Malate + NADP+ → CO2 + NADPH + Pyruvate | cytosol | 1.1.1.40 | NP_384500.1 or NP_385943.1 | -
Inorganic diphosphatase | H2O + Diphosphate → H+ + 2 Phosphate | cytosol | 3.6.1.1 | NP_384861.1 or NP_385639.1 or NP_387193.1 | -
Inorganic triphosphatase | H2O + Inorganic triphosphate → H+ + Phosphate + Diphosphate | cytosol | 3.6.1.25 | NP_384861.1 or NP_385639.1 | -
Phosphoenolpyruvate carboxykinase | ATP + Oxaloacetate → ADP + CO2 + Phosphoenolpyruvate | cytosol | 4.1.1.49 | NP_384151.1 | -